Heme synthesis in Blautia hydrogenotrophica ERR1022315
Subsystem of AGORA2 Blautia hydrogenotrophica ERR1022315, a genome-scale metabolic model of Blautia hydrogenotrophica ERR1022315, version 2.01. It holds 5 reactions and 8 genes.

reaction | equation | compartment | EC | gene rule | PMID
Coproporphyrinogen Oxidase (O2 Required) | Coproporphyrinogen III + 2 H+ + O2 → 2 CO2 + 2 H2O + Protoporphyrinogen IX | cytosol | 1.3.3.3 | ERR1022315.contigs.RAST.CDS.1011 | -
glutamate-1-semialdehyde aminotransferase | L-Glutamate 1-semialdehyde ⇌ 5-Amino-4-oxopentanoate | cytosol | 5.4.3.8 | ERR1022315.contigs.RAST.CDS.2077 or ERR1022315.contigs.RAST.CDS.2707 or ERR1022315.contigs.RAST.CDS.3179 or ERR1022315.contigs.RAST.CDS.892 | -
Porphobilinogen Synthase | 2 5-Amino-4-oxopentanoate → 2 H2O + H+ + Porphobilinogen | cytosol | 4.2.1.24 | ERR1022315.contigs.RAST.CDS.3180 | -
Hydroxymethylbilane Synthase | H2O + 4 Porphobilinogen → Hydroxymethylbilane + 4 Ammonium | cytosol | 2.5.1.61, 4.3.1.8 | ERR1022315.contigs.RAST.CDS.3182 | -
Uroporphyrinogen-Iii Synthase | Hydroxymethylbilane → H2O + Uroporphyrinogen III | cytosol | 4.2.1.75 | ERR1022315.contigs.RAST.CDS.3181 | -